Glycine cleavage in Paraglaciecola psychrophila 170

Genome GCF_000347635.1 (Gammaproteobacteria); 5 of 5 orthologous groups present.

- GcvP1, Glycine cleavage system protein P (pyridoxal-binding), N-terminal domain (COG0403; EC 1.4.4.2): C427_RS18790 (WP_007640895.1, 970 aa)
  N(6)-[(R)-lipoyl]-L-lysyl-[glycine-cleavage complex H protein] + glycine + H(+) = N(6)-[(R)-S(8)-aminomethyldihydrolipoyl]-L-lysyl-[glycine-cleavage complex H protein] + CO2
- GcvP2, Glycine cleavage system protein P (pyridoxal-binding), C-terminal domain (COG1003; EC 1.4.4.2): C427_RS18790 (WP_007640895.1, 970 aa)
  N(6)-[(R)-lipoyl]-L-lysyl-[glycine-cleavage complex H protein] + glycine + H(+) = N(6)-[(R)-S(8)-aminomethyldihydrolipoyl]-L-lysyl-[glycine-cleavage complex H protein] + CO2
- GcvT, Glycine cleavage system protein T (aminomethyltransferase) (COG0404; EC 2.1.2.10): C427_RS18800 (WP_034899900.1, 359 aa)
  N(6)-[(R)-S(8)-aminomethyldihydrolipoyl]-L-lysyl-[protein] + (6S)-5,6,7,8-tetrahydrofolate = N(6)-[(R)-dihydrolipoyl]-L-lysyl-[protein] + (6R)-5,10-methylene-5,6,7,8-tetrahydrofolate + NH4(+)
- GcvH, Glycine cleavage system protein H (lipoate-binding) (COG0509): C427_RS18795 (WP_007640892.1, 129 aa)
- Lpd, Dihydrolipoyl dehydrogenase (COG1249; EC 1.8.1.4): C427_RS00795 (WP_007638145.1, 449 aa), C427_RS05870 (WP_015430561.1, 473 aa), C427_RS23225 (WP_007642758.1, 713 aa)
  N(6)-[(R)-dihydrolipoyl]-L-lysyl-[protein] + NAD(+) = N(6)-[(R)-lipoyl]-L-lysyl-[protein] + NADH + H(+)
